MapMan bin: Lipid metabolism > lipid degradation > fatty acid degradation > glyoxylate cycle > peroxisomal NAD-dependent malate dehydrogenase
Species: Solanum lycopersicum
Database: MapMan bin assignment (PLAZA 5.0)
Identifier: 5.7.3.6.5
Parent bin: Lipid metabolism > lipid degradation > fatty acid degradation > glyoxylate cycle

Genes assigned to this bin (2):
- gMDH (glyoxisomal malate dehydrogenase)
- LOC101249428 (malate dehydrogenase, glyoxysomal)
